O-Antigen nucleotide sugar biosynthesis - Acidithiobacillus ferriphilus
KEGG pathway afp00541
Organism: Acidithiobacillus ferriphilus (Prokaryotes > Bacteria > other Pseudomonadota > Acidithiobacillus)
Projected from a reference pathway through KEGG orthologs, so not all of it need apply to this organism.
Class: Metabolism > Glycan biosynthesis and metabolism

CMP-KDO biosynthesis, ribulose-5P => CMP-KDO (module M00063, complete in this genome):
1. D-Ribulose 5-phosphate <=> D-Arabinose 5-phosphate. D-Arabinose 5-phosphate <=> D-Ribulose 5-phosphate (R01530, EC 5.3.1.13). Catalysed by arabinose-5-phosphate isomerase: K1Y48_06900.
2. D-Arabinose 5-phosphate => 3-Deoxy-D-manno-octulosonate 8-phosphate. 3-Deoxy-D-manno-octulosonate 8-phosphate + Orthophosphate <=> Phosphoenolpyruvate + D-Arabinose 5-phosphate + H2O (R03254, EC 2.5.1.55). Catalysed by 2-dehydro-3-deoxyphosphooctonate aldolase (KDO 8-P synthase): kdsA (K1Y48_00115).
3. 3-Deoxy-D-manno-octulosonate 8-phosphate => 3-Deoxy-D-manno-octulosonate. 3-Deoxy-D-manno-octulosonate 8-phosphate + H2O <=> 3-Deoxy-D-manno-octulosonate + Orthophosphate (R03350, EC 3.1.3.45). Catalysed by 3-deoxy-D-manno-octulosonate 8-phosphate phosphatase (KDO 8-P phosphatase): K1Y48_06905.
4. 3-Deoxy-D-manno-octulosonate => CMP-3-deoxy-D-manno-octulosonate. CTP + 3-Deoxy-D-manno-octulosonate <=> Diphosphate + CMP-3-deoxy-D-manno-octulosonate (R03351, EC 2.7.7.38). Catalysed by 3-deoxy-manno-octulosonate cytidylyltransferase (CMP-KDO synthetase): kdsB (K1Y48_02195).

dTDP-L-Rha biosynthesis, Glc-1P => dTDP-L-Rha (module M00793, complete in this genome):
1. D-Glucose 1-phosphate => dTDP-glucose. dTTP + D-Glucose 1-phosphate <=> Diphosphate + dTDP-glucose (R02328, EC 2.7.7.24). Catalysed by glucose-1-phosphate thymidylyltransferase: rfbA (K1Y48_04960).
2. dTDP-glucose => dTDP-4-oxo-6-deoxy-D-glucose. dTDP-glucose <=> dTDP-4-oxo-6-deoxy-D-glucose + H2O (R06513, EC 4.2.1.46). Catalysed by dTDP-glucose 4,6-dehydratase: rfbB (K1Y48_04975).
3. dTDP-4-oxo-6-deoxy-D-glucose <=> dTDP-4-dehydro-beta-L-rhamnose (R06514, EC 5.1.3.13). Catalysed by dTDP-4-dehydrorhamnose 3,5-epimerase: rfbC (K1Y48_03995), rfbC (K1Y48_04965).
4. dTDP-4-dehydro-beta-L-rhamnose => dTDP-L-rhamnose. dTDP-L-rhamnose + NADP+ <=> dTDP-4-dehydro-beta-L-rhamnose + NADPH + H+ (R02777, EC 1.1.1.133). Catalysed by dTDP-4-dehydrorhamnose reductase: rfbD (K1Y48_04970).

GDP-D-Rha biosynthesis, GDP-Man => GDP-D-Rha (module M01018, complete in this genome):
1. GDP-mannose => GDP-4-dehydro-6-deoxy-D-mannose. GDP-mannose <=> GDP-4-dehydro-6-deoxy-D-mannose + H2O (R00888, EC 4.2.1.47). Catalysed by GDPmannose 4,6-dehydratase: gmd (K1Y48_08190).
2. GDP-4-dehydro-6-deoxy-D-mannose => GDP-6-deoxy-D-mannose. GDP-6-deoxy-D-mannose + NAD+ <=> GDP-4-dehydro-6-deoxy-D-mannose + NADH + H+ (R03397, EC 1.1.1.281). Catalysed by GDP-4-dehydro-6-deoxy-D-mannose reductase: K1Y48_08195. Alternatively: GDP-6-deoxy-D-mannose + NADP+ <=> GDP-4-dehydro-6-deoxy-D-mannose + NADPH + H+ (R03399, EC 1.1.1.281). Catalysed by GDP-4-dehydro-6-deoxy-D-mannose reductase: K1Y48_08195.

CDP-Tyv biosynthesis, Glc-1P => CDP-Par => CDP-Tyv (module M01029, partly present):
1. D-Glucose 1-phosphate <=> CDP-glucose. CTP + D-Glucose 1-phosphate <=> Diphosphate + CDP-glucose (R00956, EC 2.7.7.33). Catalysed by glucose-1-phosphate cytidylyltransferase: rfbF (K1Y48_03980).
2. CDP-glucose => CDP-4-dehydro-6-deoxy-D-glucose. CDP-glucose <=> CDP-4-dehydro-6-deoxy-D-glucose + H2O (R02426, EC 4.2.1.45). Catalysed by CDP-glucose 4,6-dehydratase: rfbG (K1Y48_03985).
3. CDP-4-dehydro-6-deoxy-D-glucose => CDP-4-dehydro-3,6-dideoxy-D-glucose. CDP-4-dehydro-3,6-dideoxy-D-glucose + NAD+ + H2O <=> CDP-4-dehydro-6-deoxy-D-glucose + NADH + H+ (R03391, EC 1.17.1.1). Catalysed by CDP-4-dehydro-6-deoxyglucose reductase, E3: K1Y48_07555, K1Y48_10250; CDP-4-dehydro-6-deoxyglucose reductase, E1: rfbH (K1Y48_03990). Alternatively: CDP-4-dehydro-3,6-dideoxy-D-glucose + NADP+ + H2O <=> CDP-4-dehydro-6-deoxy-D-glucose + NADPH + H+ (R03392, EC 1.17.1.1). Catalysed by CDP-4-dehydro-6-deoxyglucose reductase, E3: K1Y48_07555, K1Y48_10250; CDP-4-dehydro-6-deoxyglucose reductase, E1: rfbH.
4. CDP-4-dehydro-3,6-dideoxy-D-glucose => CDP-3,6-dideoxy-D-glucose. Reaction R04265. No gene is listed for this step.
5. CDP-3,6-dideoxy-D-glucose <=> CDP-3,6-dideoxy-D-mannose. Reaction R04266. No gene is listed for this step.

ADP-LDmanHep biosynthesis, sedoheptulose-7P => ADP-LDmanHep (module M00064, partly present):
1. Sedoheptulose 7-phosphate => D-glycero-beta-D-manno-Heptose 7-phosphate. Reaction R05645. No gene is listed for this step.
2. D-glycero-beta-D-manno-Heptose 7-phosphate => D-glycero-beta-D-manno-Heptose 1,7-bisphosphate. ATP + D-glycero-beta-D-manno-Heptose 7-phosphate <=> ADP + D-glycero-beta-D-manno-Heptose 1,7-bisphosphate (R05646, EC 2.7.1.167). Catalysed by D-glycero-beta-D-manno-heptose-7-phosphate kinase: rfaE1 (K1Y48_11105).
3. D-glycero-beta-D-manno-Heptose 1,7-bisphosphate => D-glycero-beta-D-manno-Heptose 1-phosphate. D-glycero-beta-D-manno-Heptose 1,7-bisphosphate + H2O <=> D-glycero-beta-D-manno-Heptose 1-phosphate + Orthophosphate (R05647, EC 3.1.3.82). Catalysed by D-glycero-D-manno-heptose 1,7-bisphosphate phosphatase: gmhB (K1Y48_08845).
4. D-glycero-beta-D-manno-Heptose 1-phosphate => ADP-D-glycero-beta-D-manno-heptose. Reaction R05644. No gene is listed for this step.
5. ADP-D-glycero-beta-D-manno-heptose <=> ADP-L-glycero-beta-D-manno-heptose (R05176, EC 5.1.3.20). Catalysed by ADP-L-glycero-D-manno-heptose 6-epimerase: rfaD (K1Y48_11215).

Further reactions:
- UDP-glucose => UDP-glucuronate. UDP-glucose + H2O + 2 NAD+ <=> UDP-glucuronate + 2 NADH + 2 H+ (R00286, EC 1.1.1.22). Catalysed by UDPglucose 6-dehydrogenase: K1Y48_01715, K1Y48_11100.
- D-glycero-alpha-D-manno-Heptose 1,7-bisphosphate => D-glycero-alpha-D-manno-Heptose 1-phosphate. D-glycero-alpha-D-manno-Heptose 1,7-bisphosphate + H2O <=> D-glycero-alpha-D-manno-Heptose 1-phosphate + Orthophosphate (R09771, EC 3.1.3.83). Catalysed by D-glycero-D-manno-heptose 1,7-bisphosphate phosphatase: gmhB.
- D-Mannose 1-phosphate <=> GDP-mannose. GTP + D-Mannose 1-phosphate <=> Diphosphate + GDP-mannose (R00885, EC 2.7.7.13). Catalysed by mannose-1-phosphate guanylyltransferase / mannose-6-phosphate isomerase: K1Y48_08120.
- D-Glucose 1-phosphate <=> UDP-glucose. UTP + D-Glucose 1-phosphate <=> Diphosphate + UDP-glucose (R00289, EC 2.7.7.9). Catalysed by UTP--glucose-1-phosphate uridylyltransferase: galU (K1Y48_00270), galU (K1Y48_02405).
- N-Acetyl-alpha-D-glucosamine 1-phosphate => UDP-N-acetyl-alpha-D-glucosamine. UTP + N-Acetyl-alpha-D-glucosamine 1-phosphate <=> Diphosphate + UDP-N-acetyl-alpha-D-glucosamine (R00416, EC 2.7.7.23). Catalysed by bifunctional UDP-N-acetylglucosamine pyrophosphorylase / glucosamine-1-phosphate N-acetyltransferase: glmU (K1Y48_05165).

Modules complete in this genome:
- CMP-KDO biosynthesis, ribulose-5P => CMP-KDO (M00063)
- dTDP-L-Rha biosynthesis, Glc-1P => dTDP-L-Rha (M00793)
- GDP-D-Rha biosynthesis, GDP-Man => GDP-D-Rha (M01018)
